A KEGG organism pathway
Organism: Flavobacterium magnum (Prokaryotes > Bacteria > Bacteroidota > Flavobacterium)
The steps and any description are KEGG's general ones. This genome's genes are matched to them by orthology.
Only part of this genome's gene assignments is listed here.

Reaction sequence 1 (genes listed for only part of it)
1) L-Arginine => Agmatine. L-Arginine <=> Agmatine + CO2 (R00566, EC 4.1.1.19). Catalysed by arginine decarboxylase: HYN48_12665.
2) Agmatine => Putrescine. Reaction R01157.
3) New starting compound: S-Adenosyl-L-methionine => S-Adenosylmethioninamine. S-Adenosyl-L-methionine + H+ <=> S-Adenosylmethioninamine + CO2 (R00178, EC 4.1.1.50). Catalysed by S-adenosylmethionine decarboxylase: HYN48_02000.
4) S-Adenosylmethioninamine + Putrescine => Spermidine. S-Adenosylmethioninamine + Putrescine <=> 5'-Methylthioadenosine + Spermidine (R01920, EC 2.5.1.16). Catalysed by spermidine synthase: HYN48_01980, HYN48_12715.

Further reactions
  N4-Acetylaminobutanal => 4-Acetamidobutanoate. N4-Acetylaminobutanal + NAD+ + H2O <=> 4-Acetamidobutanoate + NADH + H+ (R05050, EC 1.2.1.3). Catalysed by aldehyde dehydrogenase (NAD+): HYN48_11900.
  L-Ornithine <=> L-Glutamate 5-semialdehyde. L-Ornithine + 2-Oxoglutarate <=> L-Glutamate 5-semialdehyde + L-Glutamate (R00667, EC 2.6.1.13). Catalysed by ornithine--oxo-acid transaminase: rocD (HYN48_10575).
  L-Glutamate 5-semialdehyde => L-Glutamate. L-Glutamate 5-semialdehyde + NADP+ + H2O <=> L-Glutamate + NADPH + H+ (R13148, EC 1.2.1.88). Catalysed by 1-pyrroline-5-carboxylate dehydrogenase: pruA (HYN48_01580).
  4-Aminobutyraldehyde => 4-Aminobutanoate. 4-Aminobutyraldehyde + NADP+ + H2O <=> 4-Aminobutanoate + NADPH + H+ (R01986, EC 1.2.1.3). Catalysed by aldehyde dehydrogenase (NAD+): HYN48_11900.
  4-Aminobutyraldehyde => 4-Aminobutanoate. 4-Aminobutyraldehyde + NAD+ + H2O <=> 4-Aminobutanoate + NADH + H+ (R02549, EC 1.2.1.3). Catalysed by aldehyde dehydrogenase (NAD+): HYN48_11900.
  Putrescine => N-Acetylputrescine. Acetyl-CoA + Putrescine <=> CoA + N-Acetylputrescine (R01154, EC 2.3.1.57). Catalysed by diamine N-acetyltransferase: HYN48_00045.
  L-Glutamate 5-semialdehyde => L-Glutamate. L-Glutamate 5-semialdehyde + NAD+ + H2O <=> L-Glutamate + NADH + H+ (R00245, EC 1.2.1.88). Catalysed by 1-pyrroline-5-carboxylate dehydrogenase: pruA.
  (S)-1-Pyrroline-5-carboxylate => L-Glutamate. (S)-1-Pyrroline-5-carboxylate + NAD+ + 2 H2O <=> L-Glutamate + NADH + H+ (R00707, EC 1.2.1.88). Catalysed by 1-pyrroline-5-carboxylate dehydrogenase: pruA.
  L-4-Hydroxyglutamate semialdehyde => L-erythro-4-Hydroxyglutamate. L-erythro-4-Hydroxyglutamate + NADH + H+ <=> L-4-Hydroxyglutamate semialdehyde + NAD+ + H2O (R05051, EC 1.2.1.88). Catalysed by 1-pyrroline-5-carboxylate dehydrogenase: pruA.
  L-erythro-4-Hydroxyglutamate => (4R)-4-Hydroxy-2-oxoglutarate. L-erythro-4-Hydroxyglutamate + 2-Oxoglutarate <=> (4R)-4-Hydroxy-2-oxoglutarate + L-Glutamate (R05052, EC 2.6.1.1). Catalysed by aspartate aminotransferase: HYN48_01605, HYN48_14480.
  L-1-Pyrroline-3-hydroxy-5-carboxylate => L-erythro-4-Hydroxyglutamate. L-1-Pyrroline-3-hydroxy-5-carboxylate + NAD+ + 2 H2O <=> L-erythro-4-Hydroxyglutamate + NADH + H+ (R04444, EC 1.2.1.88). Catalysed by 1-pyrroline-5-carboxylate dehydrogenase: pruA.
  L-1-Pyrroline-3-hydroxy-5-carboxylate => L-erythro-4-Hydroxyglutamate. L-1-Pyrroline-3-hydroxy-5-carboxylate + NADP+ + 2 H2O <=> L-erythro-4-Hydroxyglutamate + NADPH + H+ (R04445, EC 1.2.1.88). Catalysed by 1-pyrroline-5-carboxylate dehydrogenase: pruA.

The pathway described above: Arginine and proline metabolism - Flavobacterium magnum
KEGG pathway fmg00330
Class: Metabolism > Amino acid metabolism
